Organism: Bos taurus
EC: 2.7.7.41

Function
Provides CDP-diacylglycerol, an important precursor for the synthesis of phosphatidylinositol, phosphatidylglycerol, and cardiolipin.

Reactions catalysed
PA(16:0/16:0) => CDP-DG(16:0/16:0)

Enzyme or complex: Phosphatidate cytidylyltransferase 1 (Phosphatidate cytidylyltransferase 2, CDS2, UniProt A0JNC1)